starch biosynthesis in Aureococcus anophagefferens
Subsystem of phaeogem Aureococcus anophagefferens, a genome-scale metabolic model of Aureococcus anophagefferens. It holds 5 reactions and 12 genes.

1. beta-D-Glucose 6-phosphate ketol-isomerase
   α-D-glucose 6-phosphate ⇌ β-D-fructofuranose 6-phosphate  (cytosol)
   Genes: (EGB11963) or (EGB11550) or (EGB06990) or (EGB08936)

2. alpha-D-Glucose 1-phosphate 1,6-phosphomutase
   α-D-glucopyranose 1-phosphate ⇌ D-glucopyranose 6-phosphate  (cytosol)
   Genes: (EGB08720) or (EGB09680) or (EGB05774) or (EGB03482) or (EGB08721) or (EGB08391)

3. RXN-14372
   α-amylose → amylopectin  (cytosol)
   Genes: EGB07716

4. ADP-glucose:1,4-alpha-D-glucan 4-alpha-D-glucosyltransferase
   ADP-α-D-glucose + a (1→4)-α-D-glucan ⇌ ADP + a (1→4)-α-D-glucan  (cytosol)
   Genes: EGB05935

5. RXN-14371
   a (1→4)-α-D-glucan → a (1,6)-α-D-glucosyl-(1,4)-α-glucan  (cytosol)
   Genes: EGB07716

Genes: EGB05935, EGB11963, EGB11550, EGB06990, EGB08936, EGB08720, EGB09680, EGB05774, EGB03482, EGB08721, EGB08391, EGB07716